Pathway: Biosynthesis of unsaturated fatty acids - Dictyostelium purpureum (cellular slime mold)
KEGG pathway dpp01040
Organism: Dictyostelium purpureum (cellular slime mold) (Eukaryotes > Protists > Amoebozoa > Dictyostelia)
Projected from a reference pathway through KEGG orthologs, so not all of it need apply to this organism.
Class: Metabolism > Lipid metabolism

[beta-Oxidation, peroxisome, VLCFA (module M00861, partly present)]
Step 1: (6Z,9Z,12Z,15Z,18Z,21Z)-Tetracosahexaenoyl-CoA => (2E,6Z,9Z,12Z,15Z,18Z,21Z)-Tetracosaheptaenoyl-CoA. (6Z,9Z,12Z,15Z,18Z,21Z)-Tetracosahexaenoyl-CoA + Oxygen <=> (2E,6Z,9Z,12Z,15Z,18Z,21Z)-Tetracosaheptaenoyl-CoA + Hydrogen peroxide (R07934, EC 1.3.3.6). Catalysed by acyl-CoA oxidase: DICPUDRAFT_152296, DICPUDRAFT_158324, DICPUDRAFT_158763, DICPUDRAFT_33780, DICPUDRAFT_77698, DICPUDRAFT_97730.
Step 2: (2E,6Z,9Z,12Z,15Z,18Z,21Z)-Tetracosaheptaenoyl-CoA => (3R,6Z,9Z,12Z,15Z,18Z,21Z)-3-Hydroxytetracosahexaenoyl-CoA. Reaction R07935. No gene is listed for this step.
Step 3: (3R,6Z,9Z,12Z,15Z,18Z,21Z)-3-Hydroxytetracosahexaenoyl-CoA => (6Z,9Z,12Z,15Z,18Z,21Z)-3-Oxotetracosahexaenoyl-CoA. Reaction R07936. No gene is listed for this step.
Step 4: (6Z,9Z,12Z,15Z,18Z,21Z)-3-Oxotetracosahexaenoyl-CoA => (4Z,7Z,10Z,13Z,16Z,19Z)-Docosahexaenoyl-CoA. (4Z,7Z,10Z,13Z,16Z,19Z)-Docosahexaenoyl-CoA + Acetyl-CoA <=> CoA + (6Z,9Z,12Z,15Z,18Z,21Z)-3-Oxotetracosahexaenoyl-CoA (R07937, EC 2.3.1.16). Catalysed by acetyl-CoA acyltransferase 1: DICPUDRAFT_93449.
Step 5: New starting compound: (6Z,9Z,12Z,15Z,18Z)-Tetracosapentaenoyl-CoA => (2E,6Z,9Z,12Z,15Z,18Z)-Tetracosahexaenoyl-CoA. (6Z,9Z,12Z,15Z,18Z)-Tetracosapentaenoyl-CoA + Oxygen <=> (2E,6Z,9Z,12Z,15Z,18Z)-Tetracosahexaenoyl-CoA + Hydrogen peroxide (R07950, EC 1.3.3.6). Catalysed by acyl-CoA oxidase: DICPUDRAFT_152296, DICPUDRAFT_158324, DICPUDRAFT_158763, DICPUDRAFT_33780, DICPUDRAFT_77698, DICPUDRAFT_97730.
Step 6: (2E,6Z,9Z,12Z,15Z,18Z)-Tetracosahexaenoyl-CoA => (3R,6Z,9Z,12Z,15Z,18Z)-3-Hydroxytetracosapentaenoyl-CoA. Reaction R07951. No gene is listed for this step.
Step 7: (3R,6Z,9Z,12Z,15Z,18Z)-3-Hydroxytetracosapentaenoyl-CoA => (6Z,9Z,12Z,15Z,18Z)-3-Oxotetracosapentaenoyl-CoA. Reaction R07952. No gene is listed for this step.
Step 8: (6Z,9Z,12Z,15Z,18Z)-3-Oxotetracosapentaenoyl-CoA => (4Z,7Z,10Z,13Z,16Z)-Docosapentaenoyl-CoA. (4Z,7Z,10Z,13Z,16Z)-Docosapentaenoyl-CoA + Acetyl-CoA <=> CoA + (6Z,9Z,12Z,15Z,18Z)-3-Oxotetracosapentaenoyl-CoA (R07953, EC 2.3.1.16). Catalysed by acetyl-CoA acyltransferase 1: DICPUDRAFT_93449.

[Further reactions]
Palmitoyl-CoA => 3-Oxostearoyl-CoA + CO2 + CoA. Malonyl-CoA + Palmitoyl-CoA <=> 3-Oxostearoyl-CoA + CoA + CO2 (R07758, EC 2.3.1.199). Catalysed by fatty acid elongase 3: DICPUDRAFT_159984.
3-Oxostearoyl-CoA + NADPH + H+ => NADP+ + 3-Hydroxyoctadecanoyl-CoA. 3-Oxostearoyl-CoA + NADPH + H+ <=> 3-Hydroxyoctadecanoyl-CoA + NADP+ (R07759, EC 1.1.1.330). Catalysed by 17beta-estradiol 17-dehydrogenase / very-long-chain 3-oxoacyl-CoA reductase: DICPUDRAFT_31983, DICPUDRAFT_54676, DICPUDRAFT_78235.
3-Hydroxyoctadecanoyl-CoA => (2E)-Octadecenoyl-CoA. 3-Hydroxyoctadecanoyl-CoA <=> (2E)-Octadecenoyl-CoA + H2O (R07760, EC 4.2.1.134). Catalysed by very-long-chain (3R)-3-hydroxyacyl-CoA dehydratase: DICPUDRAFT_151830, DICPUDRAFT_89327.
NADPH + H+ + (2E)-Octadecenoyl-CoA => Stearoyl-CoA. (2E)-Octadecenoyl-CoA + NADPH + H+ <=> Stearoyl-CoA + NADP+ (R07761, EC 1.3.1.93). Catalysed by very-long-chain enoyl-CoA reductase: DICPUDRAFT_52983.
Stearoyl-CoA => Oleoyl-CoA. Stearoyl-CoA + 2 Ferrocytochrome b5 + Oxygen + 2 H+ <=> Oleoyl-CoA + 2 Ferricytochrome b5 + 2 H2O (R02222, EC 1.14.19.1). Catalysed by stearoyl-CoA desaturase (Delta-9 desaturase): DICPUDRAFT_45823, DICPUDRAFT_52931.
Palmitoyl-CoA => Palmitoleoyl-CoA. Palmitoyl-CoA + 2 Ferrocytochrome b5 + Oxygen + 2 H+ <=> Palmitoleoyl-CoA + 2 Ferricytochrome b5 + 2 H2O (R12173, EC 1.14.19.1). Catalysed by stearoyl-CoA desaturase (Delta-9 desaturase): DICPUDRAFT_45823, DICPUDRAFT_52931.

[Other genes on the map]
DICPUDRAFT_27790: hypothetical protein [K10249; EC 2.3.1.199]
DICPUDRAFT_33776: hypothetical protein [K10249; EC 2.3.1.199]

[Modules complete in this genome]
Fatty acid elongation in endoplasmic reticulum (M00415)
